Pathway: Taurine and hypotaurine metabolism - Exiguobacterium sp. U13-1
KEGG pathway exu00430
Organism: Exiguobacterium sp. U13-1 (Prokaryotes > Bacteria > Bacilli > Exiguobacterium)
Projected from a reference pathway through KEGG orthologs, so not all of it need apply to this organism.
Class: Metabolism > Metabolism of other amino acids

## Phosphate acetyltransferase-acetate kinase pathway, acetyl-CoA => acetate (module M00579, complete in this genome)
1) Acetyl-CoA <=> Acetyl phosphate. Acetyl-CoA + Orthophosphate <=> CoA + Acetyl phosphate (R00230, EC 2.3.1.8). Catalysed by phosphate acetyltransferase: ESP131_03535.
2) Acetyl phosphate <=> Acetate. ATP + Acetate <=> ADP + Acetyl phosphate (R00315, EC 2.7.2.1). Catalysed by acetate kinase: ESP131_14430.

## Further reactions
- L-Glutamate => 2-Oxoglutarate. L-Glutamate + NAD+ + H2O <=> 2-Oxoglutarate + Ammonia + NADH + H+ (R00243, EC 1.4.1.2). Catalysed by glutamate dehydrogenase: ESP131_12385.
- L-Alanine <=> Pyruvate. L-Alanine + NAD+ + H2O <=> Pyruvate + Ammonia + NADH + H+ (R00396, EC 1.4.1.1). Catalysed by alanine dehydrogenase: ESP131_01305.

## Modules complete in this genome
- Phosphate acetyltransferase-acetate kinase pathway, acetyl-CoA => acetate (M00579)
